A KEGG organism pathway
Organism: Enterococcus raffinosus (Prokaryotes > Bacteria > Bacilli > Enterococcus)
Projected from a reference pathway through KEGG orthologs, so not all of it need apply to this organism.

## Reaction sequence 1
(1) L-Glutamate => L-Glutamyl 5-phosphate. ATP + L-Glutamate <=> ADP + L-Glutamyl 5-phosphate (R00239, EC 2.7.2.11). Catalysed by glutamate 5-kinase: proB (J9537_03905), proB (J9537_16360).
(2) L-Glutamyl 5-phosphate => L-Glutamate 5-semialdehyde. L-Glutamate 5-semialdehyde + Orthophosphate + NADP+ <=> L-Glutamyl 5-phosphate + NADPH + H+ (R03313, EC 1.2.1.41). Catalysed by glutamate-5-semialdehyde dehydrogenase: J9537_03900.
(3) L-Glutamate 5-semialdehyde <=> (S)-1-Pyrroline-5-carboxylate. L-Glutamate 5-semialdehyde <=> (S)-1-Pyrroline-5-carboxylate + H2O (R03314). Non-enzymatic.
(4) (S)-1-Pyrroline-5-carboxylate <=> L-Proline. L-Proline + NADP+ <=> (S)-1-Pyrroline-5-carboxylate + NADPH + H+ (R01251, EC 1.5.1.2). Catalysed by pyrroline-5-carboxylate reductase: proC (J9537_00470).

## Further reactions
  (S)-1-Pyrroline-5-carboxylate <=> L-Proline. L-Proline + NAD+ <=> (S)-1-Pyrroline-5-carboxylate + NADH + H+ (R01248, EC 1.5.1.2). Catalysed by pyrroline-5-carboxylate reductase: proC.
  L-Arginine => L-Ornithine. L-Arginine + H2O <=> L-Ornithine + Urea (R00551, EC 3.5.3.1). Catalysed by arginase: J9537_13940.
  4-Guanidinobutanamide => 4-Guanidinobutanoate. 4-Guanidinobutanamide + H2O <=> 4-Guanidinobutanoate + Ammonia (R03180, EC 3.5.1.4). Catalysed by amidase: J9537_05855.
  Agmatine => N-Carbamoylputrescine. Agmatine + H2O <=> N-Carbamoylputrescine + Ammonia (R01416, EC 3.5.3.12). Catalysed by agmatine deiminase: aguA (J9537_19420).
  Putrescine => N-Acetylputrescine. Acetyl-CoA + Putrescine <=> CoA + N-Acetylputrescine (R01154, EC 2.3.1.57). Catalysed by diamine N-acetyltransferase: J9537_19960.
  N-Methylhydantoin <=> N-Carbamoylsarcosine. ATP + N-Methylhydantoin + 2 H2O <=> ADP + Orthophosphate + N-Carbamoylsarcosine (R03187, EC 3.5.2.14). Catalysed by N-methylhydantoinase A: J9537_04470.
  L-1-Pyrroline-3-hydroxy-5-carboxylate => Hydroxyproline. Hydroxyproline + NAD+ <=> L-1-Pyrroline-3-hydroxy-5-carboxylate + NADH + H+ (R03291, EC 1.5.1.2). Catalysed by pyrroline-5-carboxylate reductase: proC.
  Hydroxyproline => (S)-1-Pyrroline-5-carboxylate. Hydroxyproline <=> (S)-1-Pyrroline-5-carboxylate + H2O (R11819, EC 4.2.1.172). Catalysed by trans-4-hydroxy-L-proline dehydratase: J9537_19250.
  L-1-Pyrroline-3-hydroxy-5-carboxylate => Hydroxyproline. Hydroxyproline + NADP+ <=> L-1-Pyrroline-3-hydroxy-5-carboxylate + NADPH + H+ (R03293, EC 1.5.1.2). Catalysed by pyrroline-5-carboxylate reductase: proC.
  L-erythro-4-Hydroxyglutamate => (4R)-4-Hydroxy-2-oxoglutarate. D-Aspartate + (4R)-4-Hydroxy-2-oxoglutarate <=> Oxaloacetate + L-erythro-4-Hydroxyglutamate (R05053, EC 2.6.1.21). Catalysed by D-alanine transaminase: dat (J9537_04710).
  L-Proline <=> D-Proline (R01255, EC 5.1.1.4). Catalysed by proline racemase: J9537_18485.
  D-Proline => 5-Aminopentanoate. 5-Aminopentanoate <=> D-Proline (R02825, EC 1.21.4.1). Catalysed by D-proline reductase (dithiol) PrdA: prdA (J9537_18460); D-proline reductase (dithiol) PrdB: prdB (J9537_18470).
  Peptide => L-Proline. Peptide + H2O <=> L-Proline + Peptide (R00135, EC 3.4.11.5). Catalysed by proline iminopeptidase: J9537_18445.

The pathway described above: Arginine and proline metabolism - Enterococcus raffinosus
KEGG pathway eraf00330
Class: Metabolism > Amino acid metabolism

## Modules complete in this genome
  Proline biosynthesis, glutamate => proline (M00015)
